Clade-specific metabolism > Brassicaceae > glucosinolate biosynthesis > methylthioalkylmalate isomerase heterodimer
Arabidopsis thaliana, MapMan bin assignment (PLAZA 5.0)

Identifier: 30.1.1.3
Parent bin: Clade-specific metabolism > Brassicaceae > glucosinolate biosynthesis
Child terms with annotated genes: Clade-specific metabolism > Brassicaceae > glucosinolate biosynthesis > methylthioalkylmalate isomerase heterodimer > large subunit (1); Clade-specific metabolism > Brassicaceae > glucosinolate biosynthesis > methylthioalkylmalate isomerase heterodimer > small subunit (3)

Clade-specific metabolism > Brassicaceae > glucosinolate biosynthesis > methylthioalkylmalate isomerase heterodimer > large subunit (1):
- IIL1 (isopropyl malate isomerase large subunit 1)

Clade-specific metabolism > Brassicaceae > glucosinolate biosynthesis > methylthioalkylmalate isomerase heterodimer > small subunit (3):
AT2G43090, IPMI1, IPMI2
